Guanine degradation in Glossina brevipalpis

Class: Purine metabolism. Proteins placed by automatic annotation (unreviewed entries).

Sub-pathway: xanthine from guanine
Step 1 of 1: guanine deaminase (EC 3.5.4.3). Genes: GBRI008769 (A0A1A9W7D0)
  guanine + H2O + H(+) = xanthine + NH4(+) [RHEA:14665]
